Organism: Drosophila persimilis. Proteins placed by automatic annotation (unreviewed entries).

Sub-pathway: acetoacetyl-CoA from succinyl-CoA
Step 1 of 1: 3-oxoacid CoA-transferase (EC 2.8.3.5). Genes: Dper\GL22911 (Dper_GL22911, B4H043)
  a 3-oxo acid + succinyl-CoA = a 3-oxoacyl-CoA + succinate [RHEA:24564]

Pathway: succinyl-CoA degradation (ketone metabolism) in Drosophila persimilis.
